One subsystem of KBase model GCF_001420995.1, a genome-scale metabolic model of Pseudonocardia sp. EC080619-01: 6 reactions and 67 genes.
The model file names no subsystems; reactions are grouped by the subsystem or pathway that their identifiers have in BiGG, VMH, KEGG or MetaCyc, so a group may be only a fragment of its pathway.

- NAD + CoA + 3-Oxopropanoate <=> NADH + CO2 + Acetyl-CoA in the cytosol. 3-Oxopropanoate:NAD+ oxidoreductase (decarboxylating, CoA-acetylating) (EC 1.2.1.18, 1.2.1.27), encoded by AD017_RS25950.
- L-Alanine + 3-Oxopropanoate <=> Pyruvate + beta-Alanine in the cytosol. L-Alanine:3-oxopropanoate aminotransferase (EC 2.6.1.18), encoded by AD017_RS03525.
- NADH + 2 H+ + beta-Alanine <=> H2O + NAD + 3-Aminopropanal in the cytosol. 3-aminopropanal:NAD+ oxidoreductase (EC 1.2.1.-, 1.2.1.19, 1.2.1.3), encoded by AD017_RS25520 and AD017_RS19295 and AD017_RS08010 and AD017_RS15005 and AD017_RS27150 and AD017_RS19895 and AD017_RS08035 and AD017_RS20320 and AD017_RS26840 and AD017_RS27450 and AD017_RS08080 and AD017_RS30285 and AD017_RS25540 and AD017_RS32240 and AD017_RS23070 and AD017_RS28355 and AD017_RS18905 and AD017_RS02065 and AD017_RS11990 and AD017_RS15285 and AD017_RS08130.
- ATP + beta-Alanine + Pantoate => PPi + AMP + 2 H+ + PAN in the cytosol. (R)-Pantoate:beta-alanine ligase (AMP-forming) (EC 6.3.2.1), encoded by AD017_RS14965.
- 3-Hydroxypropanoyl-CoA <=> H2O + Acrylyl-CoA in the cytosol. 3-Hydroxypropionyl-CoA hydro-lyase (EC 4.2.1.116, 4.2.1.17), encoded by AD017_RS22360 and AD017_RS28285 and AD017_RS27930 and AD017_RS29060 and AD017_RS32065 and AD017_RS25465 and AD017_RS28425 and AD017_RS28675 and AD017_RS08215 and AD017_RS16830 and AD017_RS32255 and AD017_RS19070 and AD017_RS28300 and AD017_RS07695 and AD017_RS27975 and AD017_RS30900 and AD017_RS25440 and AD017_RS20655 and AD017_RS23935 and AD017_RS28450 and AD017_RS08005 and AD017_RS28365 and AD017_RS26330 and AD017_RS27830 and AD017_RS13055 and AD017_RS10060 and AD017_RS08135 and AD017_RS18345 and AD017_RS28495 and AD017_RS03690 and AD017_RS23865 and AD017_RS28835 and AD017_RS18825 and AD017_RS25770 and AD017_RS07855 and AD017_RS07805 and AD017_RS30625 and AD017_RS22310 and AD017_RS28370 and AD017_RS08015 and AD017_RS28445.
- L-Aspartate + H+ => CO2 + beta-Alanine in the cytosol. L-aspartate 1-carboxy-lyase (beta-alanine-forming) (EC 4.1.1.11, 4.1.1.15), encoded by AD017_RS14970 and AD017_RS04815.

Subsystem: beta-Alanine metabolism